L-isoleucine biosynthesis in Streptococcus milleri

Class: Amino-acid biosynthesis. Proteins placed by automatic annotation (unreviewed entries).

Sub-pathway: L-isoleucine from 2-oxobutanoate
Step 4 of 4: branched-chain-amino-acid transaminase (EC 2.6.1.42). Genes: ilvE (NCTC11063_00972, A0A380L3S8)
  L-leucine + 2-oxoglutarate = 4-methyl-2-oxopentanoate + L-glutamate [RHEA:18321]
  L-isoleucine + 2-oxoglutarate = (S)-3-methyl-2-oxopentanoate + L-glutamate [RHEA:24801]
  L-valine + 2-oxoglutarate = 3-methyl-2-oxobutanoate + L-glutamate [RHEA:24813]
